XMP biosynthesis via de novo pathway in Acinetobacter larvae

Class: Purine metabolism. Proteins placed by automatic annotation (unreviewed entries).

Sub-pathway: XMP from IMP
Step 1 of 1: IMP dehydrogenase (EC 1.1.1.205). Genes: guaB (BFG52_15695, A0A1B2M376)
  IMP + NAD(+) + H2O = XMP + NADH + H(+) [RHEA:11708]
